Fatty acid biosynthesis - Mycolicibacterium rhodesiae
KEGG pathway mrh00061
Organism: Mycolicibacterium rhodesiae (Prokaryotes > Bacteria > Actinomycetota > Mycolicibacterium)
Genes are placed on KEGG's reference pathway by orthology. The organism may not use every step.
Class: Metabolism > Lipid metabolism

## Fatty acid biosynthesis, elongation (module M00083, complete in this genome)
1) Acetyl-[acyl-carrier protein] + Malonyl-[acyl-carrier protein] => Acetoacetyl-[acp]. Acetyl-[acyl-carrier protein] + Malonyl-[acyl-carrier protein] <=> Acetoacetyl-[acp] + CO2 + Acyl-carrier protein (R04355, EC 2.3.1.179, 2.3.1.-). Catalysed by 3-oxoacyl-[acyl-carrier-protein] synthase II: MycrhN_0492, MycrhN_4900, MycrhN_6088; fatty acid synthase, bacteria type: MycrhN_4068.
2) Acetoacetyl-[acp] <=> (3R)-3-Hydroxybutanoyl-[acyl-carrier protein]. (3R)-3-Hydroxybutanoyl-[acyl-carrier protein] + NADP+ <=> Acetoacetyl-[acp] + NADPH + H+ (R04533, EC 1.1.1.100, 2.3.1.-). Catalysed by 3-oxoacyl-[acyl-carrier protein] reductase: MycrhN_0144, MycrhN_0148, MycrhN_0154, MycrhN_1483, MycrhN_3497, MycrhN_3937, MycrhN_3963, MycrhN_3975, MycrhN_4253, MycrhN_4409, MycrhN_5326, MycrhN_6081, MycrhN_6194, MycrhN_6250, MycrhN_6268, MycrhN_6273; fatty acid synthase, bacteria type: MycrhN_4068.
3) (3R)-3-Hydroxybutanoyl-[acyl-carrier protein] <=> But-2-enoyl-[acyl-carrier protein]. (3R)-3-Hydroxybutanoyl-[acyl-carrier protein] <=> But-2-enoyl-[acyl-carrier protein] + H2O (R04428, EC 2.3.1.-). Catalysed by fatty acid synthase, bacteria type: MycrhN_4068.
4) But-2-enoyl-[acyl-carrier protein] <=> Butyryl-[acp]. Butyryl-[acp] + NAD+ <=> But-2-enoyl-[acyl-carrier protein] + NADH + H+ (R04429, EC 1.3.1.9, 2.3.1.-). Catalysed by enoyl-[acyl-carrier protein] reductase II: MycrhN_6098; fatty acid synthase, bacteria type: MycrhN_4068.
5) Butyryl-[acp] + Malonyl-[acyl-carrier protein] => 3-Oxohexanoyl-[acp]. Butyryl-[acp] + Malonyl-[acyl-carrier protein] <=> 3-Oxohexanoyl-[acp] + CO2 + Acyl-carrier protein (R04952, EC 2.3.1.179, 2.3.1.-). Catalysed by 3-oxoacyl-[acyl-carrier-protein] synthase II: MycrhN_0492, MycrhN_4900, MycrhN_6088; fatty acid synthase, bacteria type: MycrhN_4068.
6) 3-Oxohexanoyl-[acp] <=> (3R)-3-Hydroxyhexanoyl-[acyl-carrier protein]. (3R)-3-Hydroxyhexanoyl-[acyl-carrier protein] + NADP+ <=> 3-Oxohexanoyl-[acp] + NADPH + H+ (R04953, EC 1.1.1.100, 2.3.1.-). Catalysed by 3-oxoacyl-[acyl-carrier protein] reductase: MycrhN_0144, MycrhN_0148, MycrhN_0154, MycrhN_1483, MycrhN_3497, MycrhN_3937, MycrhN_3963, MycrhN_3975, MycrhN_4253, MycrhN_4409, MycrhN_5326, MycrhN_6081, MycrhN_6194, MycrhN_6250, MycrhN_6268, MycrhN_6273; fatty acid synthase, bacteria type: MycrhN_4068.
7) (3R)-3-Hydroxyhexanoyl-[acyl-carrier protein] <=> trans-Hex-2-enoyl-[acp]. (3R)-3-Hydroxyhexanoyl-[acyl-carrier protein] <=> trans-Hex-2-enoyl-[acp] + H2O (R04954, EC 2.3.1.-). Catalysed by fatty acid synthase, bacteria type: MycrhN_4068.
8) trans-Hex-2-enoyl-[acp] <=> Hexanoyl-[acp]. Hexanoyl-[acp] + NAD+ <=> trans-Hex-2-enoyl-[acp] + NADH + H+ (R04955, EC 1.3.1.9, 2.3.1.-). Catalysed by enoyl-[acyl-carrier protein] reductase II: MycrhN_6098; fatty acid synthase, bacteria type: MycrhN_4068.
9) Hexanoyl-[acp] + Malonyl-[acyl-carrier protein] => 3-Oxooctanoyl-[acp]. Hexanoyl-[acp] + Malonyl-[acyl-carrier protein] <=> 3-Oxooctanoyl-[acp] + CO2 + Acyl-carrier protein (R04957, EC 2.3.1.179, 2.3.1.-). Catalysed by 3-oxoacyl-[acyl-carrier-protein] synthase II: MycrhN_0492, MycrhN_4900, MycrhN_6088; fatty acid synthase, bacteria type: MycrhN_4068.
10) 3-Oxooctanoyl-[acp] <=> (3R)-3-Hydroxyoctanoyl-[acyl-carrier protein]. (3R)-3-Hydroxyoctanoyl-[acyl-carrier protein] + NADP+ <=> 3-Oxooctanoyl-[acp] + NADPH + H+ (R04536, EC 1.1.1.100, 2.3.1.-). Catalysed by 3-oxoacyl-[acyl-carrier protein] reductase: MycrhN_0144, MycrhN_0148, MycrhN_0154, MycrhN_1483, MycrhN_3497, MycrhN_3937, MycrhN_3963, MycrhN_3975, MycrhN_4253, MycrhN_4409, MycrhN_5326, MycrhN_6081, MycrhN_6194, MycrhN_6250, MycrhN_6268, MycrhN_6273; fatty acid synthase, bacteria type: MycrhN_4068.
11) (3R)-3-Hydroxyoctanoyl-[acyl-carrier protein] <=> trans-Oct-2-enoyl-[acp]. (3R)-3-Hydroxyoctanoyl-[acyl-carrier protein] <=> trans-Oct-2-enoyl-[acp] + H2O (R04537, EC 2.3.1.-). Catalysed by fatty acid synthase, bacteria type: MycrhN_4068.
12) trans-Oct-2-enoyl-[acp] <=> Octanoyl-[acp]. Octanoyl-[acp] + NAD+ <=> trans-Oct-2-enoyl-[acp] + NADH + H+ (R04958, EC 1.3.1.9, 2.3.1.-). Catalysed by enoyl-[acyl-carrier protein] reductase II: MycrhN_6098; fatty acid synthase, bacteria type: MycrhN_4068.
13) Octanoyl-[acp] + Malonyl-[acyl-carrier protein] => 3-Oxodecanoyl-[acp]. Octanoyl-[acp] + Malonyl-[acyl-carrier protein] <=> 3-Oxodecanoyl-[acp] + CO2 + Acyl-carrier protein (R04960, EC 2.3.1.179, 2.3.1.-). Catalysed by 3-oxoacyl-[acyl-carrier-protein] synthase II: MycrhN_0492, MycrhN_4900, MycrhN_6088; fatty acid synthase, bacteria type: MycrhN_4068.
14) 3-Oxodecanoyl-[acp] <=> (3R)-3-Hydroxydecanoyl-[acyl-carrier protein]. (3R)-3-Hydroxydecanoyl-[acyl-carrier protein] + NADP+ <=> 3-Oxodecanoyl-[acp] + NADPH (R04534, EC 1.1.1.100, 2.3.1.-). Catalysed by 3-oxoacyl-[acyl-carrier protein] reductase: MycrhN_0144, MycrhN_0148, MycrhN_0154, MycrhN_1483, MycrhN_3497, MycrhN_3937, MycrhN_3963, MycrhN_3975, MycrhN_4253, MycrhN_4409, MycrhN_5326, MycrhN_6081, MycrhN_6194, MycrhN_6250, MycrhN_6268, MycrhN_6273; fatty acid synthase, bacteria type: MycrhN_4068.
15) (3R)-3-Hydroxydecanoyl-[acyl-carrier protein] <=> trans-Dec-2-enoyl-[acp]. (3R)-3-Hydroxydecanoyl-[acyl-carrier protein] <=> trans-Dec-2-enoyl-[acp] + H2O (R04535, EC 2.3.1.-). Catalysed by fatty acid synthase, bacteria type: MycrhN_4068.
16) trans-Dec-2-enoyl-[acp] <=> Decanoyl-[acp]. Decanoyl-[acp] + NAD+ <=> trans-Dec-2-enoyl-[acp] + NADH + H+ (R04961, EC 1.3.1.9, 2.3.1.-). Catalysed by enoyl-[acyl-carrier protein] reductase II: MycrhN_6098; fatty acid synthase, bacteria type: MycrhN_4068.
17) Decanoyl-[acp] + Malonyl-[acyl-carrier protein] => 3-Oxododecanoyl-[acp]. Decanoyl-[acp] + Malonyl-[acyl-carrier protein] <=> 3-Oxododecanoyl-[acp] + CO2 + Acyl-carrier protein (R04963, EC 2.3.1.179, 2.3.1.-). Catalysed by 3-oxoacyl-[acyl-carrier-protein] synthase II: MycrhN_0492, MycrhN_4900, MycrhN_6088; fatty acid synthase, bacteria type: MycrhN_4068.
18) 3-Oxododecanoyl-[acp] <=> (3R)-3-Hydroxydodecanoyl-[acyl-carrier protein]. (3R)-3-Hydroxydodecanoyl-[acyl-carrier protein] + NADP+ <=> 3-Oxododecanoyl-[acp] + NADPH + H+ (R04964, EC 1.1.1.100, 2.3.1.-). Catalysed by 3-oxoacyl-[acyl-carrier protein] reductase: MycrhN_0144, MycrhN_0148, MycrhN_0154, MycrhN_1483, MycrhN_3497, MycrhN_3937, MycrhN_3963, MycrhN_3975, MycrhN_4253, MycrhN_4409, MycrhN_5326, MycrhN_6081, MycrhN_6194, MycrhN_6250, MycrhN_6268, MycrhN_6273; fatty acid synthase, bacteria type: MycrhN_4068.
19) (3R)-3-Hydroxydodecanoyl-[acyl-carrier protein] <=> trans-Dodec-2-enoyl-[acp]. (3R)-3-Hydroxydodecanoyl-[acyl-carrier protein] <=> trans-Dodec-2-enoyl-[acp] + H2O (R04965, EC 2.3.1.-). Catalysed by fatty acid synthase, bacteria type: MycrhN_4068.
20) trans-Dodec-2-enoyl-[acp] <=> Dodecanoyl-[acyl-carrier protein]. Dodecanoyl-[acyl-carrier protein] + NAD+ <=> trans-Dodec-2-enoyl-[acp] + NADH + H+ (R04724, EC 1.3.1.9, 2.3.1.-). Catalysed by enoyl-[acyl-carrier protein] reductase II: MycrhN_6098; fatty acid synthase, bacteria type: MycrhN_4068.
21) Dodecanoyl-[acyl-carrier protein] + Malonyl-[acyl-carrier protein] => 3-Oxotetradecanoyl-[acp]. Dodecanoyl-[acyl-carrier protein] + Malonyl-[acyl-carrier protein] <=> 3-Oxotetradecanoyl-[acp] + CO2 + Acyl-carrier protein (R04726, EC 2.3.1.179, 2.3.1.-). Catalysed by 3-oxoacyl-[acyl-carrier-protein] synthase II: MycrhN_0492, MycrhN_4900, MycrhN_6088; fatty acid synthase, bacteria type: MycrhN_4068.
22) 3-Oxotetradecanoyl-[acp] <=> (3R)-3-Hydroxytetradecanoyl-[acyl-carrier protein]. (3R)-3-Hydroxytetradecanoyl-[acyl-carrier protein] + NADP+ <=> 3-Oxotetradecanoyl-[acp] + NADPH + H+ (R04566, EC 1.1.1.100, 2.3.1.-). Catalysed by 3-oxoacyl-[acyl-carrier protein] reductase: MycrhN_0144, MycrhN_0148, MycrhN_0154, MycrhN_1483, MycrhN_3497, MycrhN_3937, MycrhN_3963, MycrhN_3975, MycrhN_4253, MycrhN_4409, MycrhN_5326, MycrhN_6081, MycrhN_6194, MycrhN_6250, MycrhN_6268, MycrhN_6273; fatty acid synthase, bacteria type: MycrhN_4068.
23) (3R)-3-Hydroxytetradecanoyl-[acyl-carrier protein] <=> trans-Tetradec-2-enoyl-[acp]. (3R)-3-Hydroxytetradecanoyl-[acyl-carrier protein] <=> trans-Tetradec-2-enoyl-[acp] + H2O (R04568, EC 2.3.1.-). Catalysed by fatty acid synthase, bacteria type: MycrhN_4068.
24) trans-Tetradec-2-enoyl-[acp] <=> Tetradecanoyl-[acp]. Tetradecanoyl-[acp] + NAD+ <=> trans-Tetradec-2-enoyl-[acp] + NADH + H+ (R04966, EC 1.3.1.9, 2.3.1.-). Catalysed by enoyl-[acyl-carrier protein] reductase II: MycrhN_6098; fatty acid synthase, bacteria type: MycrhN_4068.
25) Tetradecanoyl-[acp] + Malonyl-[acyl-carrier protein] => 3-Oxohexadecanoyl-[acp]. Tetradecanoyl-[acp] + Malonyl-[acyl-carrier protein] <=> 3-Oxohexadecanoyl-[acp] + CO2 + Acyl-carrier protein (R04968, EC 2.3.1.179, 2.3.1.-). Catalysed by 3-oxoacyl-[acyl-carrier-protein] synthase II: MycrhN_0492, MycrhN_4900, MycrhN_6088; fatty acid synthase, bacteria type: MycrhN_4068.
26) 3-Oxohexadecanoyl-[acp] <=> (3R)-3-Hydroxypalmitoyl-[acyl-carrier protein]. (3R)-3-Hydroxypalmitoyl-[acyl-carrier protein] + NADP+ <=> 3-Oxohexadecanoyl-[acp] + NADPH + H+ (R04543, EC 1.1.1.100, 2.3.1.-). Catalysed by 3-oxoacyl-[acyl-carrier protein] reductase: MycrhN_0144, MycrhN_0148, MycrhN_0154, MycrhN_1483, MycrhN_3497, MycrhN_3937, MycrhN_3963, MycrhN_3975, MycrhN_4253, MycrhN_4409, MycrhN_5326, MycrhN_6081, MycrhN_6194, MycrhN_6250, MycrhN_6268, MycrhN_6273; fatty acid synthase, bacteria type: MycrhN_4068.
27) (3R)-3-Hydroxypalmitoyl-[acyl-carrier protein] <=> trans-Hexadec-2-enoyl-[acp]. (3R)-3-Hydroxypalmitoyl-[acyl-carrier protein] <=> trans-Hexadec-2-enoyl-[acp] + H2O (R04544, EC 2.3.1.-). Catalysed by fatty acid synthase, bacteria type: MycrhN_4068.
28) trans-Hexadec-2-enoyl-[acp] <=> Hexadecanoyl-[acp]. Hexadecanoyl-[acp] + NAD+ <=> trans-Hexadec-2-enoyl-[acp] + NADH + H+ (R04969, EC 1.3.1.9, 2.3.1.-). Catalysed by enoyl-[acyl-carrier protein] reductase II: MycrhN_6098; fatty acid synthase, bacteria type: MycrhN_4068.

## Fatty acid biosynthesis, initiation (module M00082, complete in this genome)
1) Acetyl-CoA <=> Malonyl-CoA. ATP + Acetyl-CoA + HCO3- <=> ADP + Orthophosphate + Malonyl-CoA (R00742, EC 6.4.1.2). Catalysed by acetyl-CoA carboxylase biotin carboxyl carrier protein: MycrhN_0364; acetyl-CoA/propionyl-CoA/long-chain acyl-CoA carboxylase, biotin carboxylase, biotin carboxyl carrier protein: MycrhN_0444; acetyl-CoA/propionyl-CoA carboxylase carboxyl transferase subunit: MycrhN_4433.
2) Malonyl-CoA => Malonyl-[acyl-carrier protein]. Malonyl-CoA + Acyl-carrier protein <=> CoA + Malonyl-[acyl-carrier protein] (R01626, EC 2.3.1.39, 2.3.1.-). Catalysed by [acyl-carrier-protein] S-malonyltransferase: MycrhN_0751, MycrhN_4437; fatty acid synthase, bacteria type: MycrhN_4068.
3) From the substrate of step 1: Acetyl-CoA => Acetyl-[acyl-carrier protein]. Acetyl-CoA + Acyl-carrier protein <=> CoA + Acetyl-[acyl-carrier protein] (R01624, EC 2.3.1.-). Catalysed by fatty acid synthase, bacteria type: MycrhN_4068.
4) Acetyl-[acyl-carrier protein] + Malonyl-[acyl-carrier protein] => Acetoacetyl-[acp]. Reaction R04355 (MycrhN_0492, MycrhN_4900, MycrhN_6088, MycrhN_4068), as in step 1 of module M00083.
  Alternative to steps 3-4: Acetyl-CoA + Malonyl-[acyl-carrier protein] => Acetoacetyl-[acp]. Acetyl-CoA + Malonyl-[acyl-carrier protein] <=> Acetoacetyl-[acp] + CoA + CO2 (R10707, EC 2.3.1.180). Catalysed by 3-oxoacyl-[acyl-carrier-protein] synthase III: MycrhN_0014, MycrhN_0015, MycrhN_0650.

## Further reactions
  Hexadecanoic acid => Palmitoyl-CoA. ATP + Hexadecanoic acid + CoA <=> AMP + Palmitoyl-CoA + Diphosphate (R01280, EC 6.2.1.3). Catalysed by long-chain-fatty-acid---CoA ligase: MycrhN_0104, MycrhN_2618, MycrhN_3899, MycrhN_4525, MycrhN_6192.
  Acyl-[acyl-carrier protein] + Malonyl-[acyl-carrier protein] => 3-Oxoacyl-[acyl-carrier protein]. Acyl-[acyl-carrier protein] + Malonyl-[acyl-carrier protein] <=> 3-Oxoacyl-[acyl-carrier protein] + CO2 + Acyl-carrier protein (R02768, EC 2.3.1.179). Catalysed by 3-oxoacyl-[acyl-carrier-protein] synthase II: MycrhN_0492, MycrhN_4900, MycrhN_6088.
  3-Oxoacyl-[acyl-carrier protein] <=> (3R)-3-Hydroxyacyl-[acyl-carrier protein]. (3R)-3-Hydroxyacyl-[acyl-carrier protein] + NADP+ <=> 3-Oxoacyl-[acyl-carrier protein] + NADPH + H+ (R02767, EC 1.1.1.100). Catalysed by 3-oxoacyl-[acyl-carrier protein] reductase: MycrhN_0144, MycrhN_0148, MycrhN_0154, MycrhN_1483, MycrhN_3497, MycrhN_3937, MycrhN_3963, MycrhN_3975, MycrhN_4253, MycrhN_4409, MycrhN_5326, MycrhN_6081, MycrhN_6194, MycrhN_6250, MycrhN_6268, MycrhN_6273.
  trans-2,3-Dehydroacyl-[acyl-carrier protein] <=> Acyl-[acyl-carrier protein]. Acyl-[acyl-carrier protein] + NAD+ <=> trans-2,3-Dehydroacyl-[acyl-carrier protein] + NADH + H+ (R01403, EC 1.3.1.9). Catalysed by enoyl-[acyl-carrier protein] reductase II: MycrhN_6098.
  Hexadecanoyl-[acp] + Malonyl-[acyl-carrier protein] => 3-Oxostearoyl-[acp]. Hexadecanoyl-[acp] + Malonyl-[acyl-carrier protein] <=> 3-Oxostearoyl-[acp] + Acyl-carrier protein + CO2 (R07762, EC 2.3.1.179, 2.3.1.-). Catalysed by 3-oxoacyl-[acyl-carrier-protein] synthase II: MycrhN_0492, MycrhN_4900, MycrhN_6088; fatty acid synthase, bacteria type: MycrhN_4068.
  3-Oxostearoyl-[acp] <=> (3R)-3-Hydroxyoctadecanoyl-[acyl-carrier protein]. 3-Oxostearoyl-[acp] + NADPH + H+ <=> (3R)-3-Hydroxyoctadecanoyl-[acyl-carrier protein] + NADP+ (R07763, EC 1.1.1.100, 2.3.1.-). Catalysed by 3-oxoacyl-[acyl-carrier protein] reductase: MycrhN_0144, MycrhN_0148, MycrhN_0154, MycrhN_1483, MycrhN_3497, MycrhN_3937, MycrhN_3963, MycrhN_3975, MycrhN_4253, MycrhN_4409, MycrhN_5326, MycrhN_6081, MycrhN_6194, MycrhN_6250, MycrhN_6268, MycrhN_6273; fatty acid synthase, bacteria type: MycrhN_4068.
  (3R)-3-Hydroxyoctadecanoyl-[acyl-carrier protein] <=> (2E)-Octadecenoyl-[acp]. (3R)-3-Hydroxyoctadecanoyl-[acyl-carrier protein] <=> (2E)-Octadecenoyl-[acp] + H2O (R07764, EC 2.3.1.-). Catalysed by fatty acid synthase, bacteria type: MycrhN_4068.
  (2E)-Octadecenoyl-[acp] <=> Octadecanoyl-[acyl-carrier protein]. (2E)-Octadecenoyl-[acp] + NADH + H+ <=> Octadecanoyl-[acyl-carrier protein] + NAD+ (R07765, EC 1.3.1.9, 2.3.1.-). Catalysed by enoyl-[acyl-carrier protein] reductase II: MycrhN_6098; fatty acid synthase, bacteria type: MycrhN_4068.
  Octadecanoyl-[acyl-carrier protein] => Oleoyl-[acyl-carrier protein]. Octadecanoyl-[acyl-carrier protein] + 2 Reduced ferredoxin + Oxygen + 2 H+ <=> Oleoyl-[acyl-carrier protein] + 2 Oxidized ferredoxin + 2 H2O (R03370, EC 1.14.19.2). Catalysed by acyl-[acyl-carrier protein] desaturase: MycrhN_2577, MycrhN_6042; acyl-[acyl-carrier protein] desaturase: MycrhN_3534.
  Hexadecanoyl-[acp] => Hexadecenoyl-[acyl-carrier protein]. Hexadecanoyl-[acp] + 2 Reduced ferredoxin + Oxygen + 2 H+ <=> Hexadecenoyl-[acyl-carrier protein] + 2 Oxidized ferredoxin + 2 H2O (R08161, EC 1.14.19.2). Catalysed by acyl-[acyl-carrier protein] desaturase: MycrhN_2577, MycrhN_6042; acyl-[acyl-carrier protein] desaturase: MycrhN_3534.
  Hexadecanoyl-[acp] => Palmitoyl-CoA. Hexadecanoyl-[acp] + CoA <=> Palmitoyl-CoA + Acyl-carrier protein (R10700, EC 2.3.1.-). Catalysed by fatty acid synthase, bacteria type: MycrhN_4068.
  Long-chain fatty acid => Long-chain acyl-CoA. ATP + Long-chain fatty acid + CoA <=> AMP + Diphosphate + Long-chain acyl-CoA (R00390, EC 6.2.1.3). Catalysed by long-chain-fatty-acid---CoA ligase: MycrhN_0104, MycrhN_2618, MycrhN_3899, MycrhN_4525, MycrhN_6192.
  Malonyl-CoA + Acetyl-CoA => Long-chain acyl-CoA. Acetyl-CoA + n Malonyl-CoA + n NADPH + n NADH + 2n H+ <=> Long-chain acyl-CoA + n CoA + n CO2 + n NADP+ + n NAD+ + n H2O (R12328, EC 2.3.1.-). Catalysed by fatty acid synthase, bacteria type: MycrhN_4068.

## Other genes on the map
  MycrhN_0268: acyl carrier protein [K02078]
  MycrhN_3249: acyl carrier protein [K02078]
  MycrhN_4436: acyl carrier protein [K02078]
  MycrhN_6152: acyl carrier protein [K02078]

## Modules complete in this genome
  beta-Oxidation, acyl-CoA synthesis (M00086)
  Fatty acid biosynthesis, initiation (M00082)
  Fatty acid biosynthesis, elongation (M00083)
